# mRNA surveillance pathway - Sceloporus undulatus (fence lizard)
KEGG pathway sund03015
Organism: Sceloporus undulatus (fence lizard) (Eukaryotes > Animals > Reptiles > Squamata)
Derived from the reference map by orthology, which does not show that the pathway is active here.
Class: Genetic Information Processing > Translation

The mRNA surveillance pathway is a quality control mechanism that detects and degrades abnormal mRNAs. These pathways include nonsense-mediated mRNA decay (NMD), nonstop mRNA decay (NSD), and no-go decay (NGD). NMD is a mechanism that eliminates mRNAs containing premature translation-termination codons (PTCs). In vertebrates, PTCs trigger efficient NMD when located upstream of an exon junction complex (EJC). Upf3, together with Upf1 and Upf2, may signal the presence of the PTC to the 5'end of the transcript, resulting in decapping and rapid exonucleolytic digestion of the mRNA. In the NSD pathway, which targets mRNAs lacking termination codons, the ribosome is believed to translate through the 3' untranslated region and stall at the end of the poly(A) tail. NSD involves an eRF3-like protein, Ski7p, which is hypothesized to bind the empty A site of the ribosome and recruit the exosome to degrade the mRNA from the 3' end. NGD targets mRNAs with stalls in translation elongation for endonucleolytic cleavage in a process involving the Dom34 and Hbs1 proteins.

Interactions and regulation (reference wiring, genes placed by orthology)
- Key: -> activation, -| inhibition, => induced expression, =| repressed expression, --- binding, -+- dissociation, ..> indirect effect, -/- lost interaction, ... state change.
- NCBP1 --- NCBP2; UPF1
- NUDT21 --- CPSF7/CPSF6
- CLP1 --- PCF11
- the complex of FIP1L1/121937159 [FIP1L1] + CPSF3 + CPSF2 + CPSF1 + CPSF4 --- the complex of WDR33 + WDR82 + PPP1CC/PPP1CA/PPP1CB + SSU72
- NXF1 --- NXT2
- SYMPK --- the complex of CSTF1 + CSTF2 + CSTF3
- MSI1/DAZAP1/121917114 [MSI] --- PABPC4/PABPC1L/PABPC1
- ETF1 --- the complex of UPF1 + UPF2 + UPF3A/UPF3B
- the complex of UPF1 + UPF2 + UPF3A/UPF3B --- GSPT1
- GSPT1 --- PABPC4/PABPC1L/PABPC1
- SMG1 --- PPP2CB group (PPP2CB, PPP2R1A, PPP2R2B, PPP2R2D, PPP2R2A, PPP2R3C, PPP2R3A, PPP2R3B, PPP2R5B, PPP2R5A, PPP2R5E, PPP2R5D, PPP2R5C, 121922119 [PPP2C], 121931668 [PPP2R2]); SMG7
- SMG1 -> UPF1 (phosphorylation, binding/association)
- SMG7 --- SMG5; UPF1
- SMG5 --- UPF1
- PPP2CB group --- SMG5; SMG6
- SMG6 --- UPF1
- HBS1L --- PELO

Genes
- RNMT (121928071): mRNA (guanine-N7-)-methyltransferase [K00565; EC 2.1.1.56]
- ETF1 (121931841): peptide chain release factor subunit 1 [K03265]
- GSPT1 (121914278): peptide chain release factor subunit 3 [K03267]
- PPP2R1A (121915807): serine/threonine-protein phosphatase 2A 65 kDa regulatory subunit A alpha isoform [K03456]
- PPP2R2B (121922363): serine/threonine-protein phosphatase 2A regulatory subunit B [K04354]
- PPP2R2D (121926038): serine/threonine-protein phosphatase 2A regulatory subunit B [K04354]
- 121931668: serine/threonine-protein phosphatase 2A regulatory subunit B [K04354]
- PPP2R2A (121935054): serine/threonine-protein phosphatase 2A regulatory subunit B [K04354]
- 121922119: serine/threonine-protein phosphatase 2A catalytic subunit [K04382; EC 3.1.3.16]
- PPP2CB (121922416): serine/threonine-protein phosphatase 2A catalytic subunit beta isoform [K04382; EC 3.1.3.16]
- SYMPK (121915129): symplekin [K06100]
- PPP1CC (121916397): serine/threonine-protein phosphatase PP1-gamma catalytic subunit isoform X1 [K06269; EC 3.1.3.16]
- PPP1CA (121919527): serine/threonine-protein phosphatase PP1-alpha catalytic subunit [K06269; EC 3.1.3.16]
- PPP1CB (121928727): serine/threonine-protein phosphatase PP1-beta catalytic subunit [K06269; EC 3.1.3.16]
- PELO (121922180): protein pelota [K06965]
- SMG1 (121937510): serine/threonine-protein kinase SMG1 isoform X1 [K08873; EC 2.7.11.1]
- SMG6 (121916932): protein SMG6 [K11124; EC 3.1.-.-]
- SMG5 (121915456): protein SMG5 [K11125]
- PPP2R3C (121924603): serine/threonine-protein phosphatase 2A regulatory subunit B'' [K11583]
- PPP2R3A (121925604): serine/threonine-protein phosphatase 2A regulatory subunit B'' [K11583]
- PPP2R3B (121926618): serine/threonine-protein phosphatase 2A regulatory subunit B'' [K11583]
- PPP2R5B (121915025): serine/threonine-protein phosphatase 2A 56 kDa regulatory subunit beta isoform [K11584]
- PPP2R5A (121919399): serine/threonine-protein phosphatase 2A 56 kDa regulatory subunit alpha isoform [K11584]
- PPP2R5E (121919828): serine/threonine-protein phosphatase 2A 56 kDa regulatory subunit epsilon isoform isoform X1 [K11584]
- PPP2R5D (121922728): serine/threonine-protein phosphatase 2A 56 kDa regulatory subunit delta isoform isoform X1 [K11584]
- PPP2R5C (121930243): serine/threonine-protein phosphatase 2A 56 kDa regulatory subunit gamma isoform isoform X1 [K11584]
- DDX39B (121922300): LOW QUALITY PROTEIN: spliceosome RNA helicase DDX39B [K12812; EC 5.6.2.7]
- ACIN1 (121935444): apoptotic chromatin condensation inducer in the nucleus isoform X1 [K12875]
- RBM8A (121915308): RNA-binding protein 8A [K12876]
- MAGOH (121930066): protein mago nashi homolog [K12877]
- ALYREF (121922357): THO complex subunit 4 [K12881]
- NCBP1 (121922648): nuclear cap-binding protein subunit 1 isoform X1 [K12882]
- NCBP2 (121936114): nuclear cap-binding protein subunit 2 [K12883]
- EIF4A3 (121919324): eukaryotic initiation factor 4A-III [K13025; EC 5.6.2.7]
- FUS (121933319): RNA-binding protein FUS [K13098]
- PNN (121926939): LOW QUALITY PROTEIN: pinin [K13114]
- PABPC4 (121915299): polyadenylate-binding protein 4 [K13126]
- PABPC1L (121927859): polyadenylate-binding protein 1-like isoform X1 [K13126]
- PABPC1 (121928512): polyadenylate-binding protein 1 isoform X1 [K13126]
- SRRM1 (121915366): serine/arginine repetitive matrix protein 1 isoform X1 [K13171]
- RNGTT (121921496): mRNA-capping enzyme [K13917; EC 2.7.7.50, 3.6.1.74]
- NXF1 (121916018): nuclear RNA export factor [K14284]
- NXT2 (121937265): NTF2-related export protein 1/2 [K14285]
- PYM1 (121921420): partner of Y14 and mago [K14294]
- CASC3 (121935222): protein CASC3 [K14323]
- SAP18 (121926732): histone deacetylase complex subunit SAP18 [K14324]
- RNPS1 (121914740): RNA-binding protein with serine-rich domain 1 [K14325]
- UPF1 (121916616): regulator of nonsense transcripts 1 [K14326; EC 5.6.2.5, 5.6.2.3]
- UPF2 (121930764): regulator of nonsense transcripts 2 [K14327]
- UPF3A (121926940): regulator of nonsense transcripts 3 [K14328]
- UPF3B (121936215): regulator of nonsense transcripts 3 [K14328]
- 121923405: poly(A) polymerase [K14376; EC 2.7.7.19]
- PAPOLG (121936932): poly(A) polymerase [K14376; EC 2.7.7.19]
- PABPN1L (121914402): polyadenylate-binding protein 2 [K14396]
- PABPN1 (121933308): polyadenylate-binding protein 2 [K14396]
- NUDT21 (121914954): cleavage and polyadenylation specificity factor subunit 5 [K14397]
- CPSF7 (121920889): cleavage and polyadenylation specificity factor subunit 6/7 [K14398]
- CPSF6 (121930476): cleavage and polyadenylation specificity factor subunit 6/7 [K14398]
- CLP1 (121919831): polyribonucleotide 5'-hydroxyl-kinase [K14399; EC 2.7.1.78]
- PCF11 (121925146): LOW QUALITY PROTEIN: pre-mRNA cleavage complex 2 protein Pcf11 [K14400]
- CPSF1 (121928708): cleavage and polyadenylation specificity factor subunit 1 isoform X1 [K14401]
- CPSF2 (121914897): cleavage and polyadenylation specificity factor subunit 2 [K14402]
- CPSF3 (121919587): cleavage and polyadenylation specificity factor subunit 3 isoform X1 [K14403; EC 3.1.27.-]
- CPSF4 (121914166): cleavage and polyadenylation specificity factor subunit 4 [K14404]
- FIP1L1 (121930755): pre-mRNA 3'-end-processing factor FIP1 [K14405]
- 121937159: pre-mRNA 3'-end-processing factor FIP1 [K14405]
- CSTF1 (121929827): cleavage stimulation factor subunit 1 [K14406]
- CSTF2 (121936221): cleavage stimulation factor subunit 2 [K14407]
- CSTF3 (121918083): cleavage stimulation factor subunit 3 [K14408]
- SMG7 (121928370): protein SMG7 [K14409]
- MSI1 (121916481): RNA-binding protein Musashi [K14411]
- 121917114: RNA-binding protein Musashi [K14411]
- DAZAP1 (121936244): RNA-binding protein Musashi [K14411]
- HBS1L (121936887): elongation factor 1 alpha-like protein [K14416]
- WDR82 (121923563): COMPASS component SWD2 [K14962]
- WDR33 (121924906): polyadenylation factor subunit 2 [K15542]
- SSU72 (121936214): RNA polymerase II subunit A C-terminal domain phosphatase SSU72 [K15544; EC 3.1.3.16]
- 121936767: ATP-dependent RNA helicase DDX19/DBP5 [K18655; EC 5.6.2.7]
- GLE1 (121937195): nucleoporin GLE1 [K18723]
- TARDBP (121936758): TAR DNA-binding protein 43 [K23600]
